ENPP3: predicted functional interactions
Reactome functional interaction network. Organism: Homo sapiens.

ENPP3 has a predicted functional interaction (classifier score) with ENPP1 (0.90).